Isopentenyl diphosphate biosynthesis via mevalonate pathway in Dryobates pubescens

Class: Isoprenoid biosynthesis. Proteins placed by automatic annotation (unreviewed entries).

Sub-pathway: isopentenyl diphosphate from (R)-mevalonate
Step 1 of 3: mevalonate kinase (EC 2.7.1.36). Genes: N307_00957 (A0A093JEU9)
  (R)-mevalonate + ATP = (R)-5-phosphomevalonate + ADP + H(+) [RHEA:17065]
